Pathway: C5-Branched dibasic acid metabolism - Fulvia fulva
KEGG pathway ffu00660
Organism: Fulvia fulva (Eukaryotes > Fungi > Ascomycetes > Dothideomycetes)
The steps and any description are KEGG's general ones. This genome's genes are matched to them by orthology.
Class: Metabolism > Carbohydrate metabolism

## Reactions
  D-erythro-3-Methylmalate <=> 2-Oxobutanoate. 2-Oxobutanoate + CO2 + NADH + H+ <=> D-erythro-3-Methylmalate + NAD+ (R00994, EC 1.1.1.85). Catalysed by 3-isopropylmalate dehydrogenase: CLAFUR5_03183, CLAFUR5_11703.
  Pyruvate => (S)-2-Acetolactate. (S)-2-Acetolactate + CO2 <=> 2 Pyruvate (R00226, EC 2.2.1.6). Catalysed by acetolactate synthase I/II/III large subunit: CLAFUR5_10527; acetolactate synthase I/III small subunit: CLAFUR5_13779.
